A KEGG organism pathway
Organism: Brucepastera parasyntrophica (Prokaryotes > Bacteria > Spirochaetota > Brucepastera)
The steps and any description are KEGG's general ones. This genome's genes are matched to them by orthology.

## Reactions
- L-Aspartate => beta-Alanine. L-Aspartate <=> beta-Alanine + CO2 (R00489, EC 4.1.1.15). Catalysed by glutamate decarboxylase: K7I13_01890.
- 3-Aminopropanal => beta-Alanine. 3-Aminopropanal + NAD+ + H2O <=> beta-Alanine + NADH + H+ (R00904, EC 1.2.1.3). Catalysed by aldehyde dehydrogenase (NAD+): K7I13_09850.
- 4-Aminobutyraldehyde => 4-Aminobutanoate. 4-Aminobutyraldehyde + NAD+ + H2O <=> 4-Aminobutanoate + NADH + H+ (R02549, EC 1.2.1.3). Catalysed by aldehyde dehydrogenase (NAD+): K7I13_09850.

The pathway described above: beta-Alanine metabolism - Brucepastera parasyntrophica
KEGG pathway bpaa00410
Class: Metabolism > Metabolism of other amino acids
